23S rRNA modification in Pontibacillus chungwhensis HN14

Genome GCF_030166655.1 (Bacilli); 7 of 12 orthologous groups present.

- RlmH, 23S rRNA pseudoU1915 N3-methylase RlmH (COG1576; EC 2.1.1.177): QNI29_RS20680 (WP_231419449.1, 159 aa)
- RlmK, 23S rRNA G2069 N7-methylase RlmK or C1962 C5-methylase RlmI (COG1092; EC 2.1.1.264): QNI29_RS20590 (WP_231419559.1, 397 aa)
- RlmL, 23S rRNA G2445 N2-methylase RlmL (COG0116; EC 2.1.1.173): QNI29_RS11280 (WP_231416589.1, 380 aa)
- RlmN, 23S rRNA A2503 and tRNA A37 adenine C2-methylase RlmN (COG0820; EC 2.1.1.192): QNI29_RS07705 (WP_231415798.1, 361 aa)
- RluA, 23S rRNA- or tRNA-specific pseudouridine synthase RluA (COG0564; EC 5.4.99.28;EC 5.4.99.29): QNI29_RS05105 (WP_231418392.1, 291 aa), QNI29_RS06920 (WP_231418001.1, 302 aa), QNI29_RS09605 (WP_231416280.1, 301 aa), QNI29_RS12940 (WP_231416924.1, 296 aa)
- MrnC, 23S rRNA maturation mini-RNase III (COG1939; EC 3.1.26.-): QNI29_RS00630 (WP_231419844.1, 137 aa)
- YhaM, 23S rRNA maturation 3'-5' exoribonuclease YhaM (COG3481): QNI29_RS06915 (WP_231418002.1, 327 aa)
Not found in this genome: RlmE (COG0293), RlmF (COG3129), RlmJ (COG2961), RlmM (COG2933), RlhA (COG0826)
